Fatty Acid Degradation in Acinetobacter bohemicus ANC 3994
Subsystem of EMBL GEMs Acinetobacter bohemicus ANC 3994, a genome-scale metabolic model of Acinetobacter bohemicus ANC 3994. It holds 3 reactions and 5 genes.
The model file names no subsystems; reactions are grouped by the subsystem or pathway that their identifiers have in BiGG, VMH, KEGG or MetaCyc, so a group may be only a fragment of its pathway.

1. Acyl-CoA dehydrogenase (butanoyl-CoA), EC 1.3.99.2
   Crotonoyl-CoA + H+ + NADH -> Butanoyl-CoA + NAD+  (cytosol)
   Genes: WP_004650459.1 or WP_004651158.1 or WP_004651562.1

2. Acyl-CoA dehydrogenase (hexanoyl-CoA), EC 1.3.1.44
   H+ + Trans-Hex-2-enoyl-CoA + NADH -> Hexanoyl-CoA (n-C6:0CoA) + NAD+  (cytosol)
   Genes: WP_004650459.1 or WP_004651158.1 or WP_004651562.1

3. Fatty acid  CoA ligase  tetradecanoate
   ATP + CoA + Tetradecanoate (n-C14:0) -> AMP + Diphosphate + Tetradecanoyl-CoA (n-C14:0CoA)  (cytosol)
   Genes: WP_004649085.1 or WP_004651164.1

Genes: WP_004650459.1, WP_004651158.1, WP_004651562.1, WP_004649085.1, WP_004651164.1